EMBL GEMs Brackiella oedipodis DSM 13743: Pentose phosphate pathway
Organism: Brackiella oedipodis DSM 13743
7 reactions and 6 genes.
The model file names no subsystems; reactions are grouped by the subsystem or pathway that their identifiers have in BiGG, VMH, KEGG or MetaCyc, so a group may be only a fragment of its pathway.

1. Sedoheptulose 1,7-bisphosphate D-glyceraldehyde-3-phosphate-lyase, EC 4.1.2.13
   Sedoheptulose 1,7-bisphosphate <-> Dihydroxyacetone phosphate + D-Erythrose 4-phosphate  (cytosol)
   Genes: WP_028357022.1

2. Transaldolase, EC 2.2.1.2
   Glyceraldehyde 3-phosphate + Sedoheptulose 7-phosphate <-> D-Erythrose 4-phosphate + D-Fructose 6-phosphate  (cytosol)
   Genes: WP_028357072.1

3. Transketolase, EC 2.2.1.1
   D-Erythrose 4-phosphate + D-Xylulose 5-phosphate <-> D-Fructose 6-phosphate + Glyceraldehyde 3-phosphate  (cytosol)
   Genes: WP_028356890.1

4. Transketolase, EC 2.2.1.1
   Alpha-D-Ribose 5-phosphate + D-Xylulose 5-phosphate <-> Glyceraldehyde 3-phosphate + Sedoheptulose 7-phosphate  (cytosol)
   Genes: WP_028356890.1

5. Glucose 6 phosphate isomerase, EC 5.3.1.9
   D-Glucose 6-phosphate <-> Beta D glucose 6 phosphate  (cytosol)
   Genes: WP_084493535.1

6. Ribose-5-phosphate isomerase, EC 5.3.1.6
   Alpha-D-Ribose 5-phosphate <-> D-Ribulose 5-phosphate  (cytosol)
   Genes: WP_028357935.1

7. Ribulose 5-phosphate 3-epimerase, EC 5.1.3.1
   D-Ribulose 5-phosphate <-> D-Xylulose 5-phosphate  (cytosol)
   Genes: WP_028357557.1

Genes: WP_028357022.1, WP_084493535.1, WP_028357557.1, WP_028357935.1, WP_028357072.1, WP_028356890.1